Ergosterol biosynthesis in Rhodotorula diobovata

Class: Steroid metabolism. Proteins placed by automatic annotation (unreviewed entries).

Other members. Genes: DMC30DRAFT_282985 (A0A5C5FUI0)
